Organism: Oropetium thomaeum
Source: MapMan bin assignment (PLAZA 5.0)

Genes assigned to this bin (1):
- Ot_Chr2_g10782

MapMan bin: Multi-process regulation > phosphatidylinositol and inositol phosphate system > degradation > inositol-polyphosphate 1-phosphatase (SAL)
Identifier: 27.5.2.3
Parent bin: Multi-process regulation > phosphatidylinositol and inositol phosphate system > degradation
